# AALP_AAs72355U000100 targets

Organism: Arabis alpina
Source: PlantRegMap
Method: promoter motif matches that lie in conserved elements or pass the FunTFBS conservation filter

Targets with a functional binding site (FunTFBS) (62):
AALP_AA1G007000, AALP_AA1G094200, AALP_AA1G101500, AALP_AA1G137500, AALP_AA1G143200, AALP_AA1G205900, AALP_AA1G222500, AALP_AA1G261200, AALP_AA1G261800, AALP_AA2G010200, AALP_AA2G023800, AALP_AA2G131100, AALP_AA2G185300, AALP_AA2G187100, AALP_AA2G211600, AALP_AA3G061500, AALP_AA3G115700, AALP_AA3G140900, AALP_AA3G164100, AALP_AA3G269400, AALP_AA3G279500, AALP_AA3G339500, AALP_AA4G025300, AALP_AA4G094800, AALP_AA4G146300,
AALP_AA4G146400, AALP_AA4G182200, AALP_AA4G182600, AALP_AA4G194800, AALP_AA4G247100, AALP_AA4G253900, AALP_AA5G029700, AALP_AA5G030600, AALP_AA5G210400, AALP_AA5G233300, AALP_AA5G233400, AALP_AA5G283100, AALP_AA6G003500, AALP_AA6G129500, AALP_AA6G156400, AALP_AA6G261600, AALP_AA6G268900, AALP_AA6G286000, AALP_AA6G288000, AALP_AA7G016700, AALP_AA7G072600, AALP_AA7G203800, AALP_AA7G213900, AALP_AA8G005900, AALP_AA8G049600,
AALP_AA8G085000, AALP_AA8G085100, AALP_AA8G105900, AALP_AA8G186500, AALP_AA8G201500, AALP_AA8G349200, AALP_AA8G454300, AALP_AA8G456300, AALP_AA8G511600, AALP_AA8G514900, AALP_AAs66610U000100, AALP_AAs67532U001000

Targets with a motif in a conserved element (177):
AALP_AA1G001900, AALP_AA1G005000, AALP_AA1G011200, AALP_AA1G016100, AALP_AA1G029000, AALP_AA1G035600, AALP_AA1G036000, AALP_AA1G068400, AALP_AA1G078300, AALP_AA1G107300, AALP_AA1G117400, AALP_AA1G122900, AALP_AA1G129400, AALP_AA1G134400, AALP_AA1G151300, AALP_AA1G167900, AALP_AA1G184800, AALP_AA1G192200, AALP_AA1G202100, AALP_AA1G208100, AALP_AA1G220800, AALP_AA1G229700, AALP_AA1G232800, AALP_AA1G260600, AALP_AA1G310400,
AALP_AA1G310500, AALP_AA1G323700, AALP_AA1G332000, AALP_AA1G332100, AALP_AA2G024100, AALP_AA2G036200, AALP_AA2G047000, AALP_AA2G058300, AALP_AA2G080200, AALP_AA2G097600, AALP_AA2G106300, AALP_AA2G124900, AALP_AA2G135600, AALP_AA2G135700, AALP_AA2G138100, AALP_AA2G138800, AALP_AA2G144100, AALP_AA2G176700, AALP_AA2G176800, AALP_AA2G197600, AALP_AA2G199300, AALP_AA2G212200, AALP_AA2G212300, AALP_AA2G225800, AALP_AA2G253000,
AALP_AA2G261100, AALP_AA3G009600, AALP_AA3G009700, AALP_AA3G010800, AALP_AA3G017400, AALP_AA3G017500, AALP_AA3G026000, AALP_AA3G030200, AALP_AA3G071000, AALP_AA3G094100, AALP_AA3G094200, AALP_AA3G119700, AALP_AA3G121300, AALP_AA3G136800, AALP_AA3G164000, AALP_AA3G181200, AALP_AA3G181300, AALP_AA3G192900, AALP_AA3G201800, AALP_AA3G238800, AALP_AA3G240800, AALP_AA3G253300, AALP_AA3G254400, AALP_AA3G264700, AALP_AA3G343900,
AALP_AA3G376200, AALP_AA4G002800, AALP_AA4G020300, AALP_AA4G094200, AALP_AA4G136200, AALP_AA4G137000, AALP_AA4G144800, AALP_AA4G165100, AALP_AA4G172300, AALP_AA5G040200, AALP_AA5G044700, AALP_AA5G091700, AALP_AA5G098000, AALP_AA5G108200, AALP_AA5G114600, AALP_AA5G136300, AALP_AA5G148200, AALP_AA5G165200, AALP_AA5G171600, AALP_AA5G172500, AALP_AA5G173100, AALP_AA5G173200, AALP_AA5G201800, AALP_AA5G201900, AALP_AA5G212900,
AALP_AA5G243900, AALP_AA5G272200, AALP_AA5G275000, AALP_AA5G275200, AALP_AA5G291700, AALP_AA6G004700, AALP_AA6G008000, AALP_AA6G009500, AALP_AA6G025800, AALP_AA6G080400, AALP_AA6G087700, AALP_AA6G116300, AALP_AA6G118800, AALP_AA6G152700, AALP_AA6G203000, AALP_AA6G226600, AALP_AA6G247600, AALP_AA6G279800, AALP_AA6G287900, AALP_AA6G294400, AALP_AA6G330900, AALP_AA7G006100, AALP_AA7G070700, AALP_AA7G076900, AALP_AA7G087000,
AALP_AA7G094500, AALP_AA7G100700, AALP_AA7G129900, AALP_AA7G156200, AALP_AA7G211000, AALP_AA7G236000, AALP_AA7G278600, AALP_AA8G002800, AALP_AA8G011500, AALP_AA8G043900, AALP_AA8G046400, AALP_AA8G048300, AALP_AA8G074200, AALP_AA8G118500, AALP_AA8G129100, AALP_AA8G131400, AALP_AA8G135000, AALP_AA8G137300, AALP_AA8G161100, AALP_AA8G185200, AALP_AA8G205300, AALP_AA8G234100, AALP_AA8G238100, AALP_AA8G248300, AALP_AA8G252200,
AALP_AA8G255900, AALP_AA8G258200, AALP_AA8G340500, AALP_AA8G358800, AALP_AA8G365500, AALP_AA8G370300, AALP_AA8G372000, AALP_AA8G376700, AALP_AA8G381100, AALP_AA8G398100, AALP_AA8G416000, AALP_AA8G422400, AALP_AA8G444100, AALP_AA8G446500, AALP_AA8G446700, AALP_AA8G508500, AALP_AA8G511400, AALP_AAs39056U000200, AALP_AAs40498U000600, AALP_AAs48252U001100, AALP_AAs50253U000100, AALP_AAs65178U000200, AALP_AAs66918U000100, AALP_AAs70065U000100, AALP_AAs74153U000100,
AALP_AAs74153U000300, MLO
